IMP biosynthesis via salvage pathway in Algoriphagus boseongensis

Class: Purine metabolism. Proteins placed by automatic annotation (unreviewed entries).

Sub-pathway: IMP from hypoxanthine
Step 1 of 1: hypoxanthine phosphoribosyltransferase (EC 2.4.2.8). Genes: DFQ04_2258 (A0A4R6T7J3)
  GMP + diphosphate = guanine + 5-phospho-alpha-D-ribose 1-diphosphate [RHEA:25424]
  IMP + diphosphate = hypoxanthine + 5-phospho-alpha-D-ribose 1-diphosphate [RHEA:17973]
